Organism: Lolium perenne
Source: MapMan bin assignment (PLAZA 5.0)

Genes assigned to this bin (1):
- V3.Lp_chr4_0G480

MapMan bin: RNA processing > organelle machinery > post-transcriptional gene expression regulation > plastidial rRNA processing factor (SOT1)
Identifier: 16.11.5.8
Parent bin: RNA processing > organelle machinery > post-transcriptional gene expression regulation
